MapMan bin: Multi-process regulation > SnRK1-kinase regulatory system > SnRK1 protein kinase complex > regulatory subunit gamma
Species: Solanum lycopersicum
Database: MapMan bin assignment (MapMan store resource 539)
Identifier: 27.3.1.3
Parent bin: Multi-process regulation > SnRK1-kinase regulatory system > SnRK1 protein kinase complex

Genes assigned to this bin (2):
- LOC101251498 (SNF1-related protein kinase regulatory subunit gamma-1-like)
- LOC101262200 (SNF1-related protein kinase regulatory subunit gamma-1)
